L-histidine biosynthesis in Leptospira semungkisensis

Class: Amino-acid biosynthesis. Proteins placed by automatic annotation (unreviewed entries).

Sub-pathway: L-histidine from 5-phospho-alpha-D-ribose 1-diphosphate
Step 1 of 9: ATP phosphoribosyltransferase (EC 2.4.2.17). Genes: hisG (EHO59_08195, A0A4R9G2K6)
  1-(5-phospho-beta-D-ribosyl)-ATP + diphosphate = 5-phospho-alpha-D-ribose 1-diphosphate + ATP [RHEA:18473]
Step 2 of 9: phosphoribosyl-ATP diphosphatase (EC 3.6.1.31). Genes: hisE (EHO59_09000, A0A4R9G235)
  1-(5-phospho-beta-D-ribosyl)-ATP + H2O = 1-(5-phospho-beta-D-ribosyl)-5'-AMP + diphosphate + H(+) [RHEA:22828]
Step 3 of 9: phosphoribosyl-AMP cyclohydrolase (EC 3.5.4.19). Genes: EHO59_01425 (A0A4R9G7P1)
  1-(5-phospho-beta-D-ribosyl)-5'-AMP + H2O = 1-(5-phospho-beta-D-ribosyl)-5-[(5-phospho-beta-D-ribosylamino)methylideneamino]imidazole-4-carboxamide [RHEA:20049]
Step 4 of 9: 1-(5-phosphoribosyl)-5-[(5-phosphoribosylamino)methylideneamino]imidazole-4-carboxamide isomerase (EC 5.3.1.16). Genes: hisA (EHO59_03575, A0A4R9G8K4)
  1-(5-phospho-beta-D-ribosyl)-5-[(5-phospho-beta-D-ribosylamino)methylideneamino]imidazole-4-carboxamide = 5-[(5-phospho-1-deoxy-D-ribulos-1-ylimino)methylamino]-1-(5-phospho-beta-D-ribosyl)imidazole-4-carboxamide [RHEA:15469]
Step 5 of 9: imidazole glycerol-phosphate synthase (EC 4.3.2.10). Genes: hisF (EHO59_16045, A0A4R9FLZ8)
  5-[(5-phospho-1-deoxy-D-ribulos-1-ylimino)methylamino]-1-(5-phospho-beta-D-ribosyl)imidazole-4-carboxamide + L-glutamine = D-erythro-1-(imidazol-4-yl)glycerol 3-phosphate + 5-amino-1-(5-phospho-beta-D-ribosyl)imidazole-4-carboxamide + L-glutamate + H(+) [RHEA:24793]
Step 5 of 9: imidazole glycerol-phosphate synthase (EC 4.3.2.10); glutaminase (EC 3.5.1.2). Genes: hisH (EHO59_03570, A0A4R9G6H1)
  5-[(5-phospho-1-deoxy-D-ribulos-1-ylimino)methylamino]-1-(5-phospho-beta-D-ribosyl)imidazole-4-carboxamide + L-glutamine = D-erythro-1-(imidazol-4-yl)glycerol 3-phosphate + 5-amino-1-(5-phospho-beta-D-ribosyl)imidazole-4-carboxamide + L-glutamate + H(+) [RHEA:24793]
  L-glutamine + H2O = L-glutamate + NH4(+) [RHEA:15889]
Step 6 of 9: imidazoleglycerol-phosphate dehydratase (EC 4.2.1.19). Genes: hisB (EHO59_03565, A0A4R9G7H7)
  D-erythro-1-(imidazol-4-yl)glycerol 3-phosphate = 3-(imidazol-4-yl)-2-oxopropyl phosphate + H2O [RHEA:11040]
Step 7 of 9: histidinol-phosphate transaminase (EC 2.6.1.9). Genes: hisC (EHO59_07890, A0A4R9G1T6)
  L-histidinol phosphate + 2-oxoglutarate = 3-(imidazol-4-yl)-2-oxopropyl phosphate + L-glutamate [RHEA:23744]
Step 9 of 9: histidinol dehydrogenase (EC 1.1.1.23). Genes: hisD (EHO59_16090, A0A4R9FL55)
  L-histidinol + 2 NAD(+) + H2O = L-histidine + 2 NADH + 3 H(+) [RHEA:20641]
